Organism: Panicum hallii
Source: MapMan bin assignment (PLAZA 5.0)

Genes assigned to this bin (5):
Pahal.5G162900, Pahal.3G142900, Pahal.2G130900, Pahal.6G301500, Pahal.3G209200

MapMan bin: Phytohormone action > cytokinin > perception and signal transduction > signal transducer (AHP)
Identifier: 11.4.2.2
Parent bin: Phytohormone action > cytokinin > perception and signal transduction
